Organism: Paragemmobacter kunshanensis. Proteins placed by automatic annotation (unreviewed entries).

Sub-pathway: D-alanine from L-alanine
Step 1 of 1: alanine racemase (EC 5.1.1.1). Genes: alr (G5V65_11685, A0A6M1TNB6)
  L-alanine = D-alanine [RHEA:20249]

Pathway: D-alanine biosynthesis (amino-acid biosynthesis) in Paragemmobacter kunshanensis.
